AGORA2 Lactobacillus animalis ERR2221327: Transport, extracellular (part 1 of 2)
Organism: Lactobacillus animalis ERR2221327
127 reactions and 91 genes.
Reactions are grouped by the subsystem they have in other AGORA2 strains.

1. meso-2,6-Diaminoheptanedioate transport via proton symport, reversible (26DAPt2r)
   meso-2,6-Diaminoheptanedioate [extracellular] + proton [extracellular] <-> meso-2,6-Diaminoheptanedioate [cytoplasm] + proton [cytoplasm]

2. 4-Hydroxybenzoate transport via proton symport (4HBZt2)
   4-hydroxybenzoate [extracellular] + proton [extracellular] <-> 4-hydroxybenzoate [cytoplasm] + proton [cytoplasm]
   MetaNetX MNXR5264

3. Acetaldehyde Reversible Transport (ACALDt)
   Acetaldehyde [extracellular] <-> Acetaldehyde [cytoplasm]
   MetaNetX MNXR95212

4. N-Acetyl-D-glucosamine transport via PEP:Pyr PTS (ACGApts), EC 2.7.1.69
   N-acetyl-D-glucosamine [extracellular] + Phosphoenolpyruvate [cytoplasm] -> N-acetyl-D-glucosamine 6-phosphate(2-) [cytoplasm] + Pyruvate [cytoplasm]
   Genes: (ERR2221327.contigs.RAST.CDS.856 or ERR2221327.contigs.RAST.CDS.854 or ERR2221327.contigs.RAST.CDS.855) and unknown gene and (ERR2221327.contigs.RAST.CDS.856 or ERR2221327.contigs.RAST.CDS.855 or ERR2221327.contigs.RAST.CDS.854) and ERR2221327.contigs.RAST.CDS.432
   MetaNetX MNXR81468

5. acetate transporter (ACtr)
   Acetate [extracellular] <-> Acetate [cytoplasm]

6. L-alanyl-L-aspartate transport via ABC system (ALAASPabc)
   L-alanyl-L-aspartate [extracellular] + ATP [cytoplasm] + Water [cytoplasm] -> ADP [cytoplasm] + L-alanyl-L-aspartate [cytoplasm] + proton [cytoplasm] + hydrogenphosphate [cytoplasm]
   Genes: ERR2221327.contigs.RAST.CDS.1688 or ERR2221327.contigs.RAST.CDS.1458 or ERR2221327.contigs.RAST.CDS.1686 or ERR2221327.contigs.RAST.CDS.1455 or ERR2221327.contigs.RAST.CDS.1687 or ERR2221327.contigs.RAST.CDS.1459 or ERR2221327.contigs.RAST.CDS.1453 or ERR2221327.contigs.RAST.CDS.1684 or ERR2221327.contigs.RAST.CDS.1451 or ERR2221327.contigs.RAST.CDS.529 or ERR2221327.contigs.RAST.CDS.1454 or ERR2221327.contigs.RAST.CDS.1370 or ERR2221327.contigs.RAST.CDS.601 or ERR2221327.contigs.RAST.CDS.1671
   MetaNetX MNXR66728

7. L-alanyl-L-glutamine transport via ABC system (ALAGLNabc)
   L-alanyl-L-glutamine [extracellular] + ATP [cytoplasm] + Water [cytoplasm] -> ADP [cytoplasm] + L-alanyl-L-glutamine [cytoplasm] + proton [cytoplasm] + hydrogenphosphate [cytoplasm]
   Genes: ERR2221327.contigs.RAST.CDS.1688 or ERR2221327.contigs.RAST.CDS.1458 or ERR2221327.contigs.RAST.CDS.1686 or ERR2221327.contigs.RAST.CDS.1455 or ERR2221327.contigs.RAST.CDS.1459 or ERR2221327.contigs.RAST.CDS.1687 or ERR2221327.contigs.RAST.CDS.1451 or ERR2221327.contigs.RAST.CDS.529 or ERR2221327.contigs.RAST.CDS.1454 or ERR2221327.contigs.RAST.CDS.601 or ERR2221327.contigs.RAST.CDS.1370 or ERR2221327.contigs.RAST.CDS.1671 or ERR2221327.contigs.RAST.CDS.1453 or ERR2221327.contigs.RAST.CDS.1684
   MetaNetX MNXR66733

8. L-alanyl-L-glutamate transport via ABC system (ALAGLUabc)
   L-alanyl-L-glutamate [extracellular] + ATP [cytoplasm] + Water [cytoplasm] -> ADP [cytoplasm] + L-alanyl-L-glutamate [cytoplasm] + proton [cytoplasm] + hydrogenphosphate [cytoplasm]
   Genes: ERR2221327.contigs.RAST.CDS.1688 or ERR2221327.contigs.RAST.CDS.1458 or ERR2221327.contigs.RAST.CDS.1455 or ERR2221327.contigs.RAST.CDS.1686 or ERR2221327.contigs.RAST.CDS.1459 or ERR2221327.contigs.RAST.CDS.1687 or ERR2221327.contigs.RAST.CDS.1453 or ERR2221327.contigs.RAST.CDS.1684 or ERR2221327.contigs.RAST.CDS.1451 or ERR2221327.contigs.RAST.CDS.529 or ERR2221327.contigs.RAST.CDS.1370 or ERR2221327.contigs.RAST.CDS.1454 or ERR2221327.contigs.RAST.CDS.601 or ERR2221327.contigs.RAST.CDS.1671
   MetaNetX MNXR27782

9. L-alanylglycine transport via ABC system (ALAGLYabc)
   L-alanylglycine [extracellular] + ATP [cytoplasm] + Water [cytoplasm] -> ADP [cytoplasm] + L-alanylglycine [cytoplasm] + proton [cytoplasm] + hydrogenphosphate [cytoplasm]
   Genes: ERR2221327.contigs.RAST.CDS.1458 or ERR2221327.contigs.RAST.CDS.1688 or ERR2221327.contigs.RAST.CDS.1686 or ERR2221327.contigs.RAST.CDS.1455 or ERR2221327.contigs.RAST.CDS.1687 or ERR2221327.contigs.RAST.CDS.1459 or ERR2221327.contigs.RAST.CDS.1453 or ERR2221327.contigs.RAST.CDS.1684 or ERR2221327.contigs.RAST.CDS.1451 or ERR2221327.contigs.RAST.CDS.529 or ERR2221327.contigs.RAST.CDS.1454 or ERR2221327.contigs.RAST.CDS.1370 or ERR2221327.contigs.RAST.CDS.601 or ERR2221327.contigs.RAST.CDS.1671
   MetaNetX MNXR66734

10. L-alanyl-L-histidine transport via ABC system (ALAHISabc)
   L-alanyl-L-histidine [extracellular] + ATP [cytoplasm] + Water [cytoplasm] -> ADP [cytoplasm] + L-alanyl-L-histidine [cytoplasm] + proton [cytoplasm] + hydrogenphosphate [cytoplasm]
   Genes: ERR2221327.contigs.RAST.CDS.1688 or ERR2221327.contigs.RAST.CDS.1458 or ERR2221327.contigs.RAST.CDS.1686 or ERR2221327.contigs.RAST.CDS.1455 or ERR2221327.contigs.RAST.CDS.1459 or ERR2221327.contigs.RAST.CDS.1687 or ERR2221327.contigs.RAST.CDS.1684 or ERR2221327.contigs.RAST.CDS.1453 or ERR2221327.contigs.RAST.CDS.1671 or ERR2221327.contigs.RAST.CDS.1370 or ERR2221327.contigs.RAST.CDS.1454 or ERR2221327.contigs.RAST.CDS.601 or ERR2221327.contigs.RAST.CDS.529 or ERR2221327.contigs.RAST.CDS.1451
   MetaNetX MNXR66735

11. L-alanyl-L-leucine transport via ABC system (ALALEUabc)
   L-alanyl-L-leucine [extracellular] + ATP [cytoplasm] + Water [cytoplasm] -> ADP [cytoplasm] + L-alanyl-L-leucine [cytoplasm] + proton [cytoplasm] + hydrogenphosphate [cytoplasm]
   Genes: ERR2221327.contigs.RAST.CDS.1458 or ERR2221327.contigs.RAST.CDS.1688 or ERR2221327.contigs.RAST.CDS.1455 or ERR2221327.contigs.RAST.CDS.1686 or ERR2221327.contigs.RAST.CDS.1687 or ERR2221327.contigs.RAST.CDS.1459 or ERR2221327.contigs.RAST.CDS.1453 or ERR2221327.contigs.RAST.CDS.1684 or ERR2221327.contigs.RAST.CDS.1451 or ERR2221327.contigs.RAST.CDS.529 or ERR2221327.contigs.RAST.CDS.1370 or ERR2221327.contigs.RAST.CDS.1454 or ERR2221327.contigs.RAST.CDS.601 or ERR2221327.contigs.RAST.CDS.1671
   MetaNetX MNXR66736

12. L-alanyl-L-threonine transport via ABC system (ALATHRabc)
   L-alanyl-L-threonine [extracellular] + ATP [cytoplasm] + Water [cytoplasm] -> ADP [cytoplasm] + L-alanyl-L-threonine [cytoplasm] + proton [cytoplasm] + hydrogenphosphate [cytoplasm]
   Genes: ERR2221327.contigs.RAST.CDS.1688 or ERR2221327.contigs.RAST.CDS.1458 or ERR2221327.contigs.RAST.CDS.1686 or ERR2221327.contigs.RAST.CDS.1455 or ERR2221327.contigs.RAST.CDS.1459 or ERR2221327.contigs.RAST.CDS.1687 or ERR2221327.contigs.RAST.CDS.1454 or ERR2221327.contigs.RAST.CDS.1370 or ERR2221327.contigs.RAST.CDS.601 or ERR2221327.contigs.RAST.CDS.1671 or ERR2221327.contigs.RAST.CDS.1451 or ERR2221327.contigs.RAST.CDS.529 or ERR2221327.contigs.RAST.CDS.1684 or ERR2221327.contigs.RAST.CDS.1453
   MetaNetX MNXR79909

13. arbutin transport via PEP:Pyr PTS (ARBTpts)
   Arbutin [extracellular] + Phosphoenolpyruvate [cytoplasm] -> Arbutin 6-phosphate [cytoplasm] + Pyruvate [cytoplasm]
   Genes: unknown genes and ERR2221327.contigs.RAST.CDS.432
   MetaNetX MNXR27756

14. L arginine transport in via proton symport (ARGt2)
   L-arginine [extracellular] + proton [extracellular] -> L-arginine [cytoplasm] + proton [cytoplasm]
   MetaNetX MNXR786

15. arsenobetaine transport in via ABC system (ARSENBabc)
   Arsenobetaine [extracellular] + ATP [cytoplasm] + Water [cytoplasm] -> ADP [cytoplasm] + Arsenobetaine [cytoplasm] + proton [cytoplasm] + hydrogenphosphate [cytoplasm]
   Genes: ERR2221327.contigs.RAST.CDS.690 and unknown gene and ERR2221327.contigs.RAST.CDS.689
   MetaNetX MNXR79898

16. Biotin transport via ABC system (BTNabc)
   ATP [cytoplasm] + Biotin [extracellular] + Water [cytoplasm] -> ADP [cytoplasm] + Biotin [cytoplasm] + proton [cytoplasm] + hydrogenphosphate [cytoplasm]
   Genes: ERR2221327.contigs.RAST.CDS.1221
   MetaNetX MNXR27598

17. butanesulfonate transport via ABC system (BUTSO3abc)
   ATP [cytoplasm] + butanesulfonate [extracellular] + Water [cytoplasm] -> ADP [cytoplasm] + butanesulfonate [cytoplasm] + proton [cytoplasm] + hydrogenphosphate [cytoplasm]
   Genes: unknown gene and ERR2221327.contigs.RAST.CDS.849 and unknown gene
   MetaNetX MNXR55116

18. Calcium transport via proton antiport, irreversible (CAt4i)
   calcium(2+) [extracellular] + proton [cytoplasm] -> calcium(2+) [cytoplasm] + proton [extracellular]
   MetaNetX MNXR1036

19. cadmium transport out via ABC system (CD2abc1), EC 3.6.3.3, 3.6.3.46
   ATP [cytoplasm] + Cadmium [cytoplasm] + Water [cytoplasm] -> ADP [cytoplasm] + Cadmium [extracellular] + proton [cytoplasm] + hydrogenphosphate [cytoplasm]
   Genes: ERR2221327.contigs.RAST.CDS.490 or ERR2221327.contigs.RAST.CDS.846 or ERR2221327.contigs.RAST.CDS.1414 or ERR2221327.contigs.RAST.CDS.1631
   MetaNetX MNXR19981

20. cellobiose transport via PEPPyr PTS (CELBpts)
   cellobiose [extracellular] + Phosphoenolpyruvate [cytoplasm] -> 6-Phospho-beta-D-glucosyl-(1,4)-D-glucose [cytoplasm] + Pyruvate [cytoplasm]
   Genes: (ERR2221327.contigs.RAST.CDS.1713 and (ERR2221327.contigs.RAST.CDS.599 or ERR2221327.contigs.RAST.CDS.1711 or ERR2221327.contigs.RAST.CDS.1691)) or ERR2221327.contigs.RAST.CDS.1712
   MetaNetX MNXR66727

21. L-cysteinylglycine transport via ABC system (CGLYabc)
   ATP [cytoplasm] + L-cysteinylglycine [extracellular] + Water [cytoplasm] -> ADP [cytoplasm] + L-cysteinylglycine [cytoplasm] + proton [cytoplasm] + hydrogenphosphate [cytoplasm]
   Genes: ERR2221327.contigs.RAST.CDS.1458 or ERR2221327.contigs.RAST.CDS.1688 or ERR2221327.contigs.RAST.CDS.1455 or ERR2221327.contigs.RAST.CDS.1686 or ERR2221327.contigs.RAST.CDS.1459 or ERR2221327.contigs.RAST.CDS.1687 or ERR2221327.contigs.RAST.CDS.1453 or ERR2221327.contigs.RAST.CDS.1684 or ERR2221327.contigs.RAST.CDS.529 or ERR2221327.contigs.RAST.CDS.1451 or ERR2221327.contigs.RAST.CDS.1671 or ERR2221327.contigs.RAST.CDS.601 or ERR2221327.contigs.RAST.CDS.1454 or ERR2221327.contigs.RAST.CDS.1370
   MetaNetX MNXR1130

22. CO2 Transporter via Diffusion (CO2t)
   Carbon dioxide [extracellular] <-> Carbon dioxide [cytoplasm]
   MetaNetX MNXR96810

23. cobalt transport in/out via permease (no H+) (COBALTt5)
   Co2+ [cytoplasm] <-> Co2+ [extracellular]
   MetaNetX MNXR82021

24. Crotono-betaine ABC transport (CTBTabc)
   ATP [cytoplasm] + crotonobetaine [extracellular] + Water [cytoplasm] -> ADP [cytoplasm] + crotonobetaine [cytoplasm] + proton [cytoplasm] + hydrogenphosphate [cytoplasm]
   Genes: ERR2221327.contigs.RAST.CDS.690 and ERR2221327.contigs.RAST.CDS.689 and unknown gene
   MetaNetX MNXR1315

25. diacetyl transport out via proton antiport (DACTt3)
   Diacetyl [cytoplasm] + proton [extracellular] -> Diacetyl [extracellular] + proton [cytoplasm]

26. D-Alanine Transport via Proton Symport (DALAt2r)
   D-alanine [extracellular] + proton [extracellular] <-> D-alanine [cytoplasm] + proton [cytoplasm]
   Genes: ERR2221327.contigs.RAST.CDS.125 or ERR2221327.contigs.RAST.CDS.280 or ((ERR2221327.contigs.RAST.CDS.125 or ERR2221327.contigs.RAST.CDS.280) and unknown gene)
   MetaNetX MNXR97135

27. Dextrin uptake via ABC transporter (DEXTRINabc)
   ATP [cytoplasm] + Dextrin [extracellular] + Water [cytoplasm] -> ADP [cytoplasm] + Dextrin [cytoplasm] + proton [cytoplasm] + hydrogenphosphate [cytoplasm]

28. Deoxyribose transport via ABC system (DRIBabc)
   ATP [cytoplasm] + 2-deoxy-D-ribose [extracellular] + Water [cytoplasm] -> ADP [cytoplasm] + 2-deoxy-D-ribose [cytoplasm] + proton [cytoplasm] + hydrogenphosphate [cytoplasm]
   Genes: unknown genes and ERR2221327.contigs.RAST.CDS.1395
   MetaNetX MNXR53371

29. d_Serine transport via proton symport (DSERt2r)
   proton [extracellular] + D-serine [extracellular] <-> proton [cytoplasm] + D-serine [cytoplasm]
   Genes: ERR2221327.contigs.RAST.CDS.125 or ERR2221327.contigs.RAST.CDS.280
   MetaNetX MNXR1803

30. D-Lactate Transport via Proton Symport (D_LACt2)
   proton [extracellular] + D-lactate [extracellular] <-> proton [cytoplasm] + D-lactate [cytoplasm]
   MetaNetX MNXR97838

31. ethanesulfonate transport via ABC system (ETHSO3abc)
   ATP [cytoplasm] + ethanesulfonate [extracellular] + Water [cytoplasm] -> ADP [cytoplasm] + ethanesulfonate [cytoplasm] + proton [cytoplasm] + hydrogenphosphate [cytoplasm]
   Genes: unknown genes and ERR2221327.contigs.RAST.CDS.849
   MetaNetX MNXR68817

32. ethanol reversible transport via proton symport (ETOHt2r)
   Ethanol [extracellular] + proton [extracellular] <-> Ethanol [cytoplasm] + proton [cytoplasm]

33. iron (II) transport via ABC system (FE2abc)
   ATP [cytoplasm] + Fe2+ [extracellular] + Water [cytoplasm] -> ADP [cytoplasm] + Fe2+ [cytoplasm] + proton [cytoplasm] + hydrogenphosphate [cytoplasm]
   Genes: ERR2221327.contigs.RAST.CDS.184
   MetaNetX MNXR2211

34. iron (III) transport via ABC system (FE3abc), EC 3.6.3.30
   ATP [cytoplasm] + Fe3+ [extracellular] + Water [cytoplasm] -> ADP [cytoplasm] + Fe3+ [cytoplasm] + proton [cytoplasm] + hydrogenphosphate [cytoplasm]
   MetaNetX MNXR2227

35. Folate Transport via Proton Symport (FOLt)
   Folate [extracellular] + proton [extracellular] <-> Folate [cytoplasm] + proton [cytoplasm]
   MetaNetX MNXR99612

36. formate transport via diffusion (FORt)
   Formate [extracellular] <-> Formate [cytoplasm]

37. D-fructose transport via PEP:Pyr PTS (FRUpts)
   D-Fructose [extracellular] + Phosphoenolpyruvate [cytoplasm] -> D-Fructose 1-phosphate [cytoplasm] + Pyruvate [cytoplasm]
   Genes: ERR2221327.contigs.RAST.CDS.1611 and ERR2221327.contigs.RAST.CDS.432 and ERR2221327.contigs.RAST.CDS.1611 and ERR2221327.contigs.RAST.CDS.1611 and unknown gene
   MetaNetX MNXR82881

38. Galactitol transport via PEP:Pyr PTS (GALTpts)
   galactitol [extracellular] + Phosphoenolpyruvate [cytoplasm] -> Galactitol 1-phosphate [cytoplasm] + Pyruvate [cytoplasm]
   Genes: unknown gene and ERR2221327.contigs.RAST.CDS.888 and ERR2221327.contigs.RAST.CDS.890 and unknown gene and ERR2221327.contigs.RAST.CDS.432
   MetaNetX MNXR2532

39. D-glucosamine transport via PEP:Pyr PTS (GAMpts)
   D-Glucosamine [extracellular] + Phosphoenolpyruvate [cytoplasm] -> D-Glucosamine 6-phosphate [cytoplasm] + Pyruvate [cytoplasm]
   Genes: unknown gene and ERR2221327.contigs.RAST.CDS.432
   MetaNetX MNXR2545

40. gbbtn[c] ABC transport (GBBTNabc)
   ATP [cytoplasm] + gamma-butyrobetaine [extracellular] + Water [cytoplasm] -> ADP [cytoplasm] + gamma-butyrobetaine [cytoplasm] + proton [cytoplasm] + hydrogenphosphate [cytoplasm]
   Genes: unknown gene and ERR2221327.contigs.RAST.CDS.689 and ERR2221327.contigs.RAST.CDS.690
   MetaNetX MNXR93926

41. D-glucose transport via ABC system (GLCabc), EC 3.6.3.17
   ATP [cytoplasm] + D-glucose [extracellular] + Water [cytoplasm] -> ADP [cytoplasm] + D-glucose [cytoplasm] + proton [cytoplasm] + hydrogenphosphate [cytoplasm]
   MetaNetX MNXR93922

42. D-glucose transport via PEP:Pyr PTS (GLCpts)
   D-glucose [extracellular] + Phosphoenolpyruvate [cytoplasm] -> D-Glucose 6-phosphate [cytoplasm] + Pyruvate [cytoplasm]
   Genes: (unknown gene and ERR2221327.contigs.RAST.CDS.432 and unknown genes or ((ERR2221327.contigs.RAST.CDS.1440 or ERR2221327.contigs.RAST.CDS.72) and (ERR2221327.contigs.RAST.CDS.72 or ERR2221327.contigs.RAST.CDS.1440))
   MetaNetX MNXR93928

43. L-glutamine transport via ABC system (GLNabc), EC 3.6.3.21
   ATP [cytoplasm] + L-glutamine [extracellular] + Water [cytoplasm] -> ADP [cytoplasm] + L-glutamine [cytoplasm] + proton [cytoplasm] + hydrogenphosphate [cytoplasm]
   Genes: unknown genes and (ERR2221327.contigs.RAST.CDS.1736 or ERR2221327.contigs.RAST.CDS.1591)
   MetaNetX MNXR2704

44. L-glutamate transport via proton symport, reversible (GLUt2r)
   L-glutamate [extracellular] + proton [extracellular] <-> L-glutamate [cytoplasm] + proton [cytoplasm]
   Genes: ERR2221327.contigs.RAST.CDS.1197
   MetaNetX MNXR31615

45. Glycyl-L-asparagine transport via ABC system (GLYASNabc)
   ATP [cytoplasm] + Glycyl-L-asparagine [extracellular] + Water [cytoplasm] -> ADP [cytoplasm] + Glycyl-L-asparagine [cytoplasm] + proton [cytoplasm] + hydrogenphosphate [cytoplasm]
   Genes: ERR2221327.contigs.RAST.CDS.1688 or ERR2221327.contigs.RAST.CDS.1458 or ERR2221327.contigs.RAST.CDS.1455 or ERR2221327.contigs.RAST.CDS.1686 or ERR2221327.contigs.RAST.CDS.1459 or ERR2221327.contigs.RAST.CDS.1687 or ERR2221327.contigs.RAST.CDS.1684 or ERR2221327.contigs.RAST.CDS.1453 or ERR2221327.contigs.RAST.CDS.1671 or ERR2221327.contigs.RAST.CDS.1370 or ERR2221327.contigs.RAST.CDS.1454 or ERR2221327.contigs.RAST.CDS.601 or ERR2221327.contigs.RAST.CDS.529 or ERR2221327.contigs.RAST.CDS.1451
   MetaNetX MNXR66738

46. Glycyl-L-aspartate transport via ABC system (GLYASPabc)
   ATP [cytoplasm] + Glycyl-L-aspartate [extracellular] + Water [cytoplasm] -> ADP [cytoplasm] + Glycyl-L-aspartate [cytoplasm] + proton [cytoplasm] + hydrogenphosphate [cytoplasm]
   Genes: ERR2221327.contigs.RAST.CDS.1688 or ERR2221327.contigs.RAST.CDS.1458 or ERR2221327.contigs.RAST.CDS.1455 or ERR2221327.contigs.RAST.CDS.1686 or ERR2221327.contigs.RAST.CDS.1687 or ERR2221327.contigs.RAST.CDS.1459 or ERR2221327.contigs.RAST.CDS.1684 or ERR2221327.contigs.RAST.CDS.1453 or ERR2221327.contigs.RAST.CDS.1454 or ERR2221327.contigs.RAST.CDS.1370 or ERR2221327.contigs.RAST.CDS.601 or ERR2221327.contigs.RAST.CDS.1671 or ERR2221327.contigs.RAST.CDS.1451 or ERR2221327.contigs.RAST.CDS.529
   MetaNetX MNXR66732

47. Glycine betaine transport via ABC system (GLYBabc)
   ATP [cytoplasm] + glycine betaine [extracellular] + Water [cytoplasm] -> ADP [cytoplasm] + glycine betaine [cytoplasm] + proton [cytoplasm] + hydrogenphosphate [cytoplasm]
   Genes: (ERR2221327.contigs.RAST.CDS.690 and unknown gene and ERR2221327.contigs.RAST.CDS.689) or ERR2221327.contigs.RAST.CDS.1417 or ERR2221327.contigs.RAST.CDS.1416 or ERR2221327.contigs.RAST.CDS.689
   MetaNetX MNXR2744

48. glycerol-3-phosphate transport in via proton symport (GLYC3Pt)
   Glycerol 3-phosphate [extracellular] + proton [extracellular] <-> Glycerol 3-phosphate [cytoplasm] + proton [cytoplasm]
   Genes: ERR2221327.contigs.RAST.CDS.860 or ERR2221327.contigs.RAST.CDS.861
   MetaNetX MNXR27795

49. Gly-Cys ABC transporter (GLYCYSabc)
   ATP [cytoplasm] + Gly-Cys [extracellular] + Water [cytoplasm] -> ADP [cytoplasm] + Gly-Cys [cytoplasm] + proton [cytoplasm] + hydrogenphosphate [cytoplasm]
   Genes: ERR2221327.contigs.RAST.CDS.1458 or ERR2221327.contigs.RAST.CDS.1688 or ERR2221327.contigs.RAST.CDS.1686 or ERR2221327.contigs.RAST.CDS.1455 or ERR2221327.contigs.RAST.CDS.1459 or ERR2221327.contigs.RAST.CDS.1687 or ERR2221327.contigs.RAST.CDS.529 or ERR2221327.contigs.RAST.CDS.1451 or ERR2221327.contigs.RAST.CDS.1671 or ERR2221327.contigs.RAST.CDS.1370 or ERR2221327.contigs.RAST.CDS.1454 or ERR2221327.contigs.RAST.CDS.601 or ERR2221327.contigs.RAST.CDS.1453 or ERR2221327.contigs.RAST.CDS.1684
   MetaNetX MNXR29608

50. Glycerol Transport via Channel (GLYCt)
   Glycerol [cytoplasm] <-> Glycerol [extracellular]
   Genes: ERR2221327.contigs.RAST.CDS.867 or ERR2221327.contigs.RAST.CDS.144
   MetaNetX MNXR100343

51. Glycyl-L-glutamine transport via ABC system (GLYGLNabc)
   ATP [cytoplasm] + Glycyl-L-glutamine [extracellular] + Water [cytoplasm] -> ADP [cytoplasm] + Glycyl-L-glutamine [cytoplasm] + proton [cytoplasm] + hydrogenphosphate [cytoplasm]
   Genes: ERR2221327.contigs.RAST.CDS.1688 or ERR2221327.contigs.RAST.CDS.1458 or ERR2221327.contigs.RAST.CDS.1455 or ERR2221327.contigs.RAST.CDS.1686 or ERR2221327.contigs.RAST.CDS.1687 or ERR2221327.contigs.RAST.CDS.1459 or ERR2221327.contigs.RAST.CDS.1453 or ERR2221327.contigs.RAST.CDS.1684 or ERR2221327.contigs.RAST.CDS.529 or ERR2221327.contigs.RAST.CDS.1451 or ERR2221327.contigs.RAST.CDS.1671 or ERR2221327.contigs.RAST.CDS.1454 or ERR2221327.contigs.RAST.CDS.601 or ERR2221327.contigs.RAST.CDS.1370
   MetaNetX MNXR66739

52. Glycyl-L-glutamate transport via ABC system (GLYGLUabc)
   ATP [cytoplasm] + Glycyl-L-glutamate [extracellular] + Water [cytoplasm] -> ADP [cytoplasm] + Glycyl-L-glutamate [cytoplasm] + proton [cytoplasm] + hydrogenphosphate [cytoplasm]
   Genes: ERR2221327.contigs.RAST.CDS.1458 or ERR2221327.contigs.RAST.CDS.1688 or ERR2221327.contigs.RAST.CDS.1455 or ERR2221327.contigs.RAST.CDS.1686 or ERR2221327.contigs.RAST.CDS.1687 or ERR2221327.contigs.RAST.CDS.1459 or ERR2221327.contigs.RAST.CDS.1453 or ERR2221327.contigs.RAST.CDS.1684 or ERR2221327.contigs.RAST.CDS.1451 or ERR2221327.contigs.RAST.CDS.529 or ERR2221327.contigs.RAST.CDS.601 or ERR2221327.contigs.RAST.CDS.1454 or ERR2221327.contigs.RAST.CDS.1370 or ERR2221327.contigs.RAST.CDS.1671
   MetaNetX MNXR66729

53. Transport of Glycylleucine by the Apical Pept1 Amino Acid Transporters (GLYLEUPEPT1tc)
   Glycylleucine [extracellular] + proton [extracellular] -> Glycylleucine [cytoplasm] + proton [cytoplasm]
   Genes: ERR2221327.contigs.RAST.CDS.1458 or ERR2221327.contigs.RAST.CDS.1688 or ERR2221327.contigs.RAST.CDS.1686 or ERR2221327.contigs.RAST.CDS.1455 or ERR2221327.contigs.RAST.CDS.1459 or ERR2221327.contigs.RAST.CDS.1687 or ERR2221327.contigs.RAST.CDS.529 or ERR2221327.contigs.RAST.CDS.1451 or ERR2221327.contigs.RAST.CDS.1671 or ERR2221327.contigs.RAST.CDS.601 or ERR2221327.contigs.RAST.CDS.1454 or ERR2221327.contigs.RAST.CDS.1370 or ERR2221327.contigs.RAST.CDS.1453 or ERR2221327.contigs.RAST.CDS.1684
   MetaNetX MNXR100350

54. Glycyl-L-methionine transport via ABC system (GLYMETabc)
   ATP [cytoplasm] + Glycyl-L-methionine [extracellular] + Water [cytoplasm] -> ADP [cytoplasm] + Glycyl-L-methionine [cytoplasm] + proton [cytoplasm] + hydrogenphosphate [cytoplasm]
   Genes: ERR2221327.contigs.RAST.CDS.1688 or ERR2221327.contigs.RAST.CDS.1458 or ERR2221327.contigs.RAST.CDS.1686 or ERR2221327.contigs.RAST.CDS.1455 or ERR2221327.contigs.RAST.CDS.1459 or ERR2221327.contigs.RAST.CDS.1687 or ERR2221327.contigs.RAST.CDS.1451 or ERR2221327.contigs.RAST.CDS.529 or ERR2221327.contigs.RAST.CDS.1454 or ERR2221327.contigs.RAST.CDS.1370 or ERR2221327.contigs.RAST.CDS.601 or ERR2221327.contigs.RAST.CDS.1671 or ERR2221327.contigs.RAST.CDS.1453 or ERR2221327.contigs.RAST.CDS.1684
   MetaNetX MNXR66730

55. Glycyl-L-phenylalanine transport via ABC system (GLYPHEabc)
   ATP [cytoplasm] + Glycylphenylalanine [extracellular] + Water [cytoplasm] -> ADP [cytoplasm] + Glycylphenylalanine [cytoplasm] + proton [cytoplasm] + hydrogenphosphate [cytoplasm]
   Genes: ERR2221327.contigs.RAST.CDS.1458 or ERR2221327.contigs.RAST.CDS.1688 or ERR2221327.contigs.RAST.CDS.1686 or ERR2221327.contigs.RAST.CDS.1455 or ERR2221327.contigs.RAST.CDS.1687 or ERR2221327.contigs.RAST.CDS.1459 or ERR2221327.contigs.RAST.CDS.1671 or ERR2221327.contigs.RAST.CDS.1454 or ERR2221327.contigs.RAST.CDS.601 or ERR2221327.contigs.RAST.CDS.1370 or ERR2221327.contigs.RAST.CDS.529 or ERR2221327.contigs.RAST.CDS.1451 or ERR2221327.contigs.RAST.CDS.1684 or ERR2221327.contigs.RAST.CDS.1453
   MetaNetX MNXR29610